Organism: Tepidicella xavieri. Proteins placed by automatic annotation (unreviewed entries).

Sub-pathway: isopentenyl diphosphate from 1-deoxy-D-xylulose 5-phosphate
Step 1 of 6: 1-deoxy-D-xylulose-5-phosphate reductoisomerase (EC 1.1.1.267). Genes: dxr (DFR43_10528, A0A4R6UAM1)
  2-C-methyl-D-erythritol 4-phosphate + NADP(+) = 1-deoxy-D-xylulose 5-phosphate + NADPH + H(+) [RHEA:13717]
Step 2 of 6: 2-C-methyl-D-erythritol 4-phosphate cytidylyltransferase (EC 2.7.7.60). Genes: ispD (DFR43_10863, A0A4R6U9I5)
  2-C-methyl-D-erythritol 4-phosphate + CTP + H(+) = 4-CDP-2-C-methyl-D-erythritol + diphosphate [RHEA:13429]
Step 3 of 6: 4-(cytidine 5'-diphospho)-2-C-methyl-D-erythritol kinase (EC 2.7.1.148). Genes: ispE (DFR43_10441, A0A4R6UD43)
  4-CDP-2-C-methyl-D-erythritol + ATP = 4-CDP-2-C-methyl-D-erythritol 2-phosphate + ADP + H(+) [RHEA:18437]
Step 4 of 6: 2-C-methyl-D-erythritol 2,4-cyclodiphosphate synthase (EC 4.6.1.12). Genes: ispF (DFR43_10864, A0A4R6UB36)
  4-CDP-2-C-methyl-D-erythritol 2-phosphate = 2-C-methyl-D-erythritol 2,4-cyclic diphosphate + CMP [RHEA:23864]
Step 5 of 6: (E)-4-hydroxy-3-methylbut-2-enyl-diphosphate synthase (flavodoxin) (EC 1.17.7.3). Genes: ispG (DFR43_10561, A0A4R6UB06)
  (2E)-4-hydroxy-3-methylbut-2-enyl diphosphate + oxidized [flavodoxin] + H2O + 2 H(+) = 2-C-methyl-D-erythritol 2,4-cyclic diphosphate + reduced [flavodoxin] [RHEA:43604]
Step 6 of 6: 4-hydroxy-3-methylbut-2-enyl diphosphate reductase (EC 1.17.7.4). Genes: ispH (DFR43_12111, A0A4R6U219)
  dimethylallyl diphosphate + 2 oxidized [2Fe-2S]-[ferredoxin] + H2O = (2E)-4-hydroxy-3-methylbut-2-enyl diphosphate + 2 reduced [2Fe-2S]-[ferredoxin] + 2 H(+) [RHEA:24825]
  isopentenyl diphosphate + 2 oxidized [2Fe-2S]-[ferredoxin] + H2O = (2E)-4-hydroxy-3-methylbut-2-enyl diphosphate + 2 reduced [2Fe-2S]-[ferredoxin] + 2 H(+) [RHEA:24488]

Pathway: isopentenyl diphosphate biosynthesis via DXP pathway (isoprenoid biosynthesis) in Tepidicella xavieri.
